Redox homeostasis > enzymatic reactive oxygen scavenging > superoxide dismutase activities > iron superoxide dismutase (FSD)
Dioscorea dumetorum, MapMan bin assignment (PLAZA 5.0)

Identifier: 10.2.1.1
Parent bin: Redox homeostasis > enzymatic reactive oxygen scavenging > superoxide dismutase activities

Genes assigned to this bin (3):
- DDU612G0072
- DDU869G0022
- DDU550G0470
